Organism: Spirodela polyrhiza
Source: MapMan bin assignment (MapMan store resource 545)

Genes assigned to this bin (1):
- spipo5g0073100

MapMan bin: Phytohormone action > ethylene > perception and signal transduction > regulatory EIN2-stabilizing factor (MHZ3)
Identifier: 11.5.2.7
Parent bin: Phytohormone action > ethylene > perception and signal transduction
